EMBL GEMs Bacillus akibai JCM 9157: Murein Recycling
Organism: Bacillus akibai JCM 9157
17 reactions and 10 genes.
The model file names no subsystems; reactions are grouped by the subsystem or pathway that their identifiers have in BiGG, VMH, KEGG or MetaCyc, so a group may be only a fragment of its pathway.

- H2O + Two disacharide linked murein units, pentapeptide crosslinked tetrapeptide (A2pm->D-ala) (middle of chain) → Two linked disacharide pentapeptide and tetrapeptide murein units (uncrosslinked, middle of chain) in the periplasm. Murein D,D-endopeptidase (murein5px4p) (periplasm), encoded by WP_052013269.1.
- H2O + Three disacharide linked murein units (tetrapeptide crosslinked tetrapeptide (A2pm->D-ala) & tetrapeptide corsslinked tetrapeptide (A2pm->D-ala)) (middle of chain) → Three disacharide linked murein units (tetrapeptide crosslinked tetrapeptide (A2pm->D-ala), one uncrosslinked tetrapaptide) (middle of chain) in the periplasm. Murein D,D-endopeptidase (murein4px4px4p) (periplasm), encoded by WP_052013269.1.
- Three disacharide linked murein units (tetrapeptide crosslinked tetrapeptide (A2pm->D-ala), one uncrosslinked tetrapaptide) (middle of chain) → N-Acetyl-D-glucosamine(anhydrous)N-Acetylmuramyl-tetrapeptide + Two disacharide linked murein units, tetrapeptide corsslinked tetrapeptide (A2pm->D-ala) (middle of chain) in the periplasm. Murein lytic transglycosylase (murein4px4p4p) (periplasm), encoded by WP_035664962.1 or WP_035667437.1.
- N-Acetyl-D-glucosamine(anhydrous)N-Acetylmuramyl-tetrapeptide + H2O → L-alanine-D-glutamate-meso-2,6-diaminoheptanedioate-D-alanine + N-Acetyl-D-glucosamine(anhydrous)N-Acetylmuramic acid in the periplasm. N-Acetyl-D-glucosamine(anhydrous)N-Acetylmuramyl-tetrapeptide amidase (periplasm), encoded by WP_052013012.1.
- L-alanine-D-glutamate-meso-2,6-diaminoheptanedioate-D-alanine + H2O → L-alanine-D-glutamate-meso-2,6-diaminoheptanedioate + D-Alanine in the periplasm. Tetrapeptide L,D-carboxypeptidase (periplasm), no gene assigned.
- ATP [cytosol] + H2O [cytosol] + L-alanine-D-glutamate-meso-2,6-diaminoheptanedioate-D-alanine [periplasm] → L-alanine-D-glutamate-meso-2,6-diaminoheptanedioate-D-alanine [cytosol] + ADP [cytosol] + H+ [cytosol] + Phosphate [cytosol]. Tetrapeptide (LalaDgluMdapDala) transport via ABC system (periplasm), no gene assigned.
- L-alanine-D-glutamate-meso-2,6-diaminoheptanedioate-D-alanine + H2O → L-alanine-D-glutamate-meso-2,6-diaminoheptanedioate + D-Alanine in the cytosol. Tetrapeptide L,D-carboxypeptidase, encoded by WP_035668162.1.
- L-alanine-D-glutamate-meso-2,6-diaminoheptanedioate + H2O → Meso-2,6-Diaminoheptanedioate + L-alanine-D-glutamate in the cytosol. L-alanyl-gamma-D-glutamyl-meso-diaminopimelate hydrolase, no gene assigned.
- L-alanine-D-glutamate ⇌ L-alanine-L-glutamate in the cytosol. L-alanyl-gamma-glutamate epimerase (EC 5.1.1.20), no gene assigned.
- L-alanine-L-glutamate + H2O → L-Alanine + L-Glutamate in the cytosol. L-alanyl-gamma-L-glutamate peptidase (EC 3.4.13.18), encoded by WP_035661659.1.
- H2O + Two disacharide linked murein units, tetrapeptide corsslinked tetrapeptide (A2pm->D-ala) (middle of chain) → Two linked disacharide tetrapeptide murein units (uncrosslinked, middle of chain) in the periplasm. Murein D,D-endopeptidase (murein4px4p) (periplasm), encoded by WP_052013269.1.
- Two linked disacharide tetrapeptide murein units (uncrosslinked, middle of chain) → 2 N-Acetyl-D-glucosamine(anhydrous)N-Acetylmuramyl-tetrapeptide in the periplasm. Murein lytic transglycosylase (murein4p4p) (periplasm), encoded by WP_035664962.1 or WP_035667437.1.
- H2O + Two disacharide linked murein units, tripeptide crosslinked tripeptide (A2pm->A2pm) (middle of chain) → Two linked disacharide tripeptide murein units (uncrosslinked, middle of chain) in the periplasm. Murein L,D-endopeptidase (murein3px3p) (periplasm), encoded by WP_035662925.1 or WP_035665496.1 or WP_035665778.1 or WP_081734085.1.
- Two linked disacharide tripeptide murein units (uncrosslinked, middle of chain) → 2 N-Acetyl-D-glucosamine(anhydrous)N-Acetylmuramyl-tripeptide in the periplasm. Murein lytic transglycosylase (murein3p3p) (periplasm), encoded by WP_035664962.1 or WP_035667437.1.
- N-Acetyl-D-glucosamine(anhydrous)N-Acetylmuramyl-tripeptide + H2O → L-alanine-D-glutamate-meso-2,6-diaminoheptanedioate + N-Acetyl-D-glucosamine(anhydrous)N-Acetylmuramic acid in the periplasm. N-Acetyl-D-glucosamine(anhydrous)N-Acetylmuramyl-tripeptide amidase (periplasm), encoded by WP_052013012.1.
- H2O + Two disacharide linked murein units, pentapeptide corsslinked tripeptide (A2pm->A2pm) (middle of chain) → Two linked disacharide pentapeptide and tripeptide murein units (uncrosslinked, middle of chain) in the periplasm. Murein L,D-endopeptidase (murein5px3p) (periplasm), encoded by WP_035662925.1 or WP_035665496.1 or WP_035665778.1 or WP_081734085.1.
- Two linked disacharide tetrapeptide and tripeptide murein units (uncrosslinked, middle of chain) → N-Acetyl-D-glucosamine(anhydrous)N-Acetylmuramyl-tripeptide + N-Acetyl-D-glucosamine(anhydrous)N-Acetylmuramyl-tetrapeptide in the periplasm. Murein lytic transglycosylase (murein4p3p) (periplasm), encoded by WP_035664962.1 or WP_035667437.1.